MapMan bin: Solute transport > carrier-mediated transport > MOP superfamily > lipid-linked oligosaccharide transporter (RFT)
Species: Cucumis sativus L.
Database: MapMan bin assignment (PLAZA 5.0)
Identifier: 24.2.4.2
Parent bin: Solute transport > carrier-mediated transport > MOP superfamily

Genes assigned to this bin (1):
- CsaV3_4G004040
